5-phospho-alpha-D-ribose 1-diphosphate biosynthesis in Azospirillum doebereinerae

Class: Metabolic intermediate biosynthesis. Proteins placed by automatic annotation (unreviewed entries).

Sub-pathway: 5-phospho-alpha-D-ribose 1-diphosphate from D-ribose 5-phosphate (route I)
Step 1 of 1: ribose-phosphate diphosphokinase (EC 2.7.6.1). Genes: prs (EJ913_06965, A0A3S0WND8)
  D-ribose 5-phosphate + ATP = 5-phospho-alpha-D-ribose 1-diphosphate + AMP + H(+) [RHEA:15609]
